AGORA2 Dialister invisus DSM 15470: Glycerophospholipid metabolism
Organism: Dialister invisus DSM 15470
93 reactions and 9 genes.

- S-Adenosyl-L-homocysteine + Water -> Adenine + S-Ribosyl-L-homocysteine in the cytosol. S-adenosylhomocysteine nucleosidase (EC 3.2.2.9), no gene assigned.
- 14-methyl-hexa-decanoyl-ACP + Coenzyme A <-> acyl carrier protein + fa12coa,Anteiso-C17:0 CoA Anteisoheptadecanoyl-CoA in the cytosol. 14-methyl-hexa-decanoyl-ACP[acyl-carrier-protein] transferase (EC 2.3.1.180), encoded by g.2571.peg.1211.
- 2-methylbutanoyl-CoA(4-) + acyl carrier protein <-> 2-methylbutanoyl-ACP,2-methylbutyryl-ACP + Coenzyme A in the cytosol. 2-methylbutanoyl-CoA[acyl-carrier-protein] transferase (EC 2.3.1.180), encoded by g.2571.peg.1211.
- 12-methyl-tetra-decanoyl-ACP + Coenzyme A <-> acyl carrier protein + fa4coa,Anteiso-C15:0 CoA Anteisopentadecanoyl-CoA in the cytosol. 12-methyl-tetra-decanoyl-ACP[acyl-carrier-protein] transferase (EC 2.3.1.180), encoded by g.2571.peg.1211.
- acyl carrier protein + isobutyryl-CoA(4-) <-> 2-methylpropionyl-ACP,isobutyryl-ACP + Coenzyme A in the cytosol. 2-methylpropionyl-CoA[acyl-carrier-protein] transferase (EC 2.3.1.180), encoded by g.2571.peg.1211.
- 14-methyl-pentadecanoyl-ACP + Coenzyme A <-> acyl carrier protein + fa6coa,Iso-C16:0 CoA Isohexadecanoyl-CoA in the cytosol. 14-methyl-pentadecanoyl-ACP[acyl-carrier-protein] transferase (EC 2.3.1.180), encoded by g.2571.peg.1211.
- 15-methyl-hexa-decanoyl-ACP + Coenzyme A <-> acyl carrier protein + fa11coa, Iso-C17:0 CoA Isoheptadecanoyl-CoA in the cytosol. 15-methyl-hexa-decanoyl-ACP[acyl-carrier-protein] transferase (EC 2.3.1.180), encoded by g.2571.peg.1211.
- 13-methyl-tetra-decanoyl-ACP + Coenzyme A <-> acyl carrier protein + fa3coa,Iso-C15:0 CoA Isopentadecanoyl-CoA in the cytosol. 13-methyl-tetra-decanoyl-ACP[acyl-carrier-protein] transferase (EC 2.3.1.180), encoded by g.2571.peg.1211.
- 12-methyl-tridecanoyl-ACP + Coenzyme A <-> acyl carrier protein + fa1coa,Iso-C14:0 CoA Isotetradecanoyl-CoA in the cytosol. 12-methyl-tridecanoyl-ACP[acyl-carrier-protein] transferase (EC 2.3.1.180), encoded by g.2571.peg.1211.
- acyl carrier protein + Isovaleryl-CoA <-> 3-methylbutanoyl-ACP,isovaleryl-ACP + Coenzyme A in the cytosol. 3-methylbutanoyl-CoA[acyl-carrier-protein] transferase (EC 2.3.1.180), encoded by g.2571.peg.1211.
- Coenzyme A + Palmitoyl-ACP (n-C16:0ACP) <-> acyl carrier protein + Palmitoyl-CoA (n-C16:0CoA) in the cytosol. hexadecanoyl-ACP[acyl-carrier-protein] transferase (EC 2.3.1.180), encoded by g.2571.peg.1211.
- Coenzyme A + Octadecanoyl-ACP (n-C18:0ACP) <-> acyl carrier protein + Stearoyl-CoA (n-C18:0CoA) in the cytosol. stearyl-ACP[acyl-carrier-protein] transferase (EC 2.3.1.180), encoded by g.2571.peg.1211.
- Coenzyme A + Myristoyl-ACP (n-C14:0ACP) <-> acyl carrier protein + Tetradecanoyl-CoA (n-C14:0CoA) in the cytosol. tetradecanoyl-ACP[acyl-carrier-protein] transferase (EC 2.3.1.180), encoded by g.2571.peg.1211.
- 1-tetradecanoyl-sn-glycerol 3-phosphate + Tetradecanoyl-CoA (n-C14:0CoA) -> Coenzyme A + 1,2-ditetradecanoyl-sn-glycerol 3-phosphate in the cytosol. myristoyl-1-acylglycerol-3-phosphate O-acyltransferase (EC 2.3.1.51), encoded by g.2571.peg.1944.
- CTP + proton + 1,2-ditetradecanoyl-sn-glycerol 3-phosphate -> CDP-1,2-ditetradecanoylglycerol + Diphosphate in the cytosol. CDP-diacylglycerol synthetase (n-C14:0) (EC 2.7.7.41), encoded by g.2571.peg.1875.
- CDP-1,2-ditetradecanoylglycerol + L-serine -> CMP + proton + phosphatidylserine (ditetradecanoyl, n-C14:0) in the cytosol. Phosphatidylserine syntase (n-C14:0) (EC 2.7.8.8), encoded by g.2571.peg.1624.
- proton + phosphatidylserine (ditetradecanoyl, n-C14:0) -> Carbon dioxide + phosphatidylethanolamine (ditetradecanoyl, n-C14:0) in the cytosol. Phosphatidylserine decarboxylase (n-C14:0) (EC 4.1.1.65), encoded by g.2571.peg.1502.
- 1-octadecanoyl-sn-glycerol 3-phosphate + Stearoyl-CoA (n-C18:0CoA) -> Coenzyme A + 1,2-dioctadecanoyl-sn-glycerol 3-phosphate in the cytosol. stearoyl-1-acylglycerol-3-phosphate O-acyltransferase (EC 2.3.1.51), encoded by g.2571.peg.1944.
- proton + 1,2-dioctadecanoyl-sn-glycerol 3-phosphate + Phosphatidylglycerol (dioctadecanoyl, n-C18:0) -> cardiolipin (tetraoctadecanoyl, n-C18:0) + Water in the cytosol. cardiolipin hydrolase periplasm n C18 0, no gene assigned.
- 2 Phosphatidylglycerol (dioctadecanoyl, n-C18:0) <-> cardiolipin (tetraoctadecanoyl, n-C18:0) + Glycerol in the cytosol. stearoyl-cardiolipin synthase (EC 2.7.8.-), no gene assigned.
- 2 Phosphatidylglycerol (14-methyl-hexadecanoyl, anteiso-C17) <-> cardiolipin (14-methyl-hexadecanoyl, anteiso-C17) + Glycerol in the cytosol. anteisoheptadecanoyl-cardiolipin synthase (EC 2.7.8.-), no gene assigned.
- 2 Phosphatidylglycerol (15-methyl-hexadecanoyl, iso-C17) <-> cardiolipin (15-methyl-hexadecanoyl, iso-C17) + Glycerol in the cytosol. isoheptadecanoyl-cardiolipin synthase (EC 2.7.8.-), no gene assigned.
- CTP + proton + 1,2-dioctadecanoyl-sn-glycerol 3-phosphate -> CDP-1,2-dioctadecanoylglycerol + Diphosphate in the cytosol. CDP-diacylglycerol synthetase (n-C18:0) (EC 2.7.7.41), encoded by g.2571.peg.1875.
- CDP-1,2-dioctadecanoylglycerol + L-serine -> CMP + proton + phosphatidylserine (dioctadecanoyl, n-C18:0) in the cytosol. Phosphatidylserine syntase (n-C18:0) (EC 2.7.8.8), encoded by g.2571.peg.1624.
- proton + phosphatidylserine (dioctadecanoyl, n-C18:0) -> Carbon dioxide + phosphatidylethanolamine (dioctadecanoyl, n-C18:0) in the cytosol. Phosphatidylserine decarboxylase (n-C18:0) (EC 4.1.1.65), encoded by g.2571.peg.1502.
- 1-hexadecanoyl-sn-glycerol 3-phosphate + Palmitoyl-CoA (n-C16:0CoA) -> Coenzyme A + 1,2-dihexadecanoyl-sn-glycerol 3-phosphate in the cytosol. palmitoyl-1-acylglycerol-3-phosphate O-acyltransferase (EC 2.3.1.51), encoded by g.2571.peg.1944.
- CTP + proton + 1,2-dihexadecanoyl-sn-glycerol 3-phosphate -> CDP-1,2-dihexadecanoylglycerol + Diphosphate in the cytosol. CDP-diacylglycerol synthetase (n-C16:0) (EC 2.7.7.41), encoded by g.2571.peg.1875.
- CDP-1,2-dihexadecanoylglycerol + L-serine -> CMP + proton + phosphatidylserine (dihexadecanoyl, n-C16:0) in the cytosol. Phosphatidylserine syntase (n-C16:0) (EC 2.7.8.8), encoded by g.2571.peg.1624.
- proton + phosphatidylserine (dihexadecanoyl, n-C16:0) -> Carbon dioxide + phosphatidylethanolamine (dihexadecanoyl, n-C16:0) in the cytosol. Phosphatidylserine decarboxylase (n-C16:0) (EC 4.1.1.65), encoded by g.2571.peg.1502.
- 1-isotetradecanoyl-sn-glycerol 3-phosphate (12-methyl-tridecanoyl, iso-C14) + fa1coa,Iso-C14:0 CoA Isotetradecanoyl-CoA -> Coenzyme A + proton + 1,2-diisotetradecanoyl-sn-glycerol 3-phosphate (12-methyl-tridecanoyl, iso-C14) in the cytosol. isotetradecanoyl-1-acylglycerol-3-phosphate O-acyltransferase (EC 2.3.1.51), encoded by g.2571.peg.1944.
- CTP + proton + 1,2-diisotetradecanoyl-sn-glycerol 3-phosphate (12-methyl-tridecanoyl, iso-C14) -> CDP-1,2-diisotetradecanoylglycerol (12-methyl-tridecanoyl, iso-C14) + Diphosphate in the cytosol. isotetradecanoyl-phosphatidate cytidylyltransferase (EC 2.7.7.41), encoded by g.2571.peg.1875.
- CDP-1,2-diisotetradecanoylglycerol (12-methyl-tridecanoyl, iso-C14) + L-serine -> CMP + proton + Phosphatidylserine (12-methyl-tridecanoyl, iso-C14) in the cytosol. isotetradecanoyl-CDPdiacylglycerol-serine O-phosphatidyltransferase (EC 2.7.8.8), encoded by g.2571.peg.1624.
- proton + Phosphatidylserine (12-methyl-tridecanoyl, iso-C14) -> Carbon dioxide + Phosphatidylethanolamine (12-methyl-tridecanoyl, iso-C14) in the cytosol. isotetradecanoyl-phosphatidylserine decarboxylase (EC 4.1.1.65), encoded by g.2571.peg.1502.
- Glycerol 3-phosphate + proton + fa1coa,Iso-C14:0 CoA Isotetradecanoyl-CoA -> 1-isotetradecanoyl-sn-glycerol 3-phosphate (12-methyl-tridecanoyl, iso-C14) + Coenzyme A in the cytosol. isotetradecanoyl-glycerol-3-phosphate O-acyltransferase (EC 2.3.1.15), encoded by g.2571.peg.1436 and g.2571.peg.1423.
- 1-isopentadecanoyl-sn-glycerol 3-phosphate (13-methyl-tetradecanoyl, iso-C15) + fa3coa,Iso-C15:0 CoA Isopentadecanoyl-CoA -> Coenzyme A + proton + 1,2-diisopentadecanoyl-sn-glycerol 3-phosphate (13-methyl-tetradecanoyl, iso-C15) in the cytosol. isopentadecanoyl-1-acylglycerol-3-phosphate O-acyltransferase (EC 2.3.1.51), encoded by g.2571.peg.1944.
- CTP + proton + 1,2-diisopentadecanoyl-sn-glycerol 3-phosphate (13-methyl-tetradecanoyl, iso-C15) -> CDP-1,2-diisopentadecanoylglycerol (13-methyl-tetradecanoyl, iso-C15) + Diphosphate in the cytosol. isopentadecanoyl-phosphatidate cytidylyltransferase (EC 2.7.7.41), encoded by g.2571.peg.1875.
- CDP-1,2-diisopentadecanoylglycerol (13-methyl-tetradecanoyl, iso-C15) + L-serine -> CMP + proton + Phosphatidylserine (13-methyl-tetradecanoyl, iso-C15) in the cytosol. isopentadecanoyl-CDPdiacylglycerol-serine O-phosphatidyltransferase (EC 2.7.8.8), encoded by g.2571.peg.1624.
- proton + Phosphatidylserine (13-methyl-tetradecanoyl, iso-C15) -> Carbon dioxide + Phosphatidylethanolamine (13-methyl-tetradecanoyl, iso-C15) in the cytosol. isopentadecanoyl-phosphatidylserine decarboxylase (EC 4.1.1.65), encoded by g.2571.peg.1502.
- Glycerol 3-phosphate + proton + fa3coa,Iso-C15:0 CoA Isopentadecanoyl-CoA -> 1-isopentadecanoyl-sn-glycerol 3-phosphate (13-methyl-tetradecanoyl, iso-C15) + Coenzyme A in the cytosol. isopentadecanoyl-glycerol-3-phosphate O-acyltransferase (EC 2.3.1.15), encoded by g.2571.peg.1436 and g.2571.peg.1423.
- 1-isoheptadecanoyl-sn-glycerol 3-phosphate (15-methyl-hexadecanoyl, iso-C17) + fa11coa, Iso-C17:0 CoA Isoheptadecanoyl-CoA -> Coenzyme A + 1,2-diisoheptadecanoyl-sn-glycerol 3-phosphate (15-methyl-hexadecanoyl, iso-C17) in the cytosol. isoheptadecanoyl-1-acylglycerol-3-phosphate O-acyltransferase (EC 2.3.1.51), encoded by g.2571.peg.1944.
- CTP + proton + 1,2-diisoheptadecanoyl-sn-glycerol 3-phosphate (15-methyl-hexadecanoyl, iso-C17) -> CDP-1,2-diisoheptadecanoylglycerol (15-methyl-hexadecanoyl, iso-C17) + Diphosphate in the cytosol. isoheptadecanoyl-phosphatidate cytidylyltransferase (EC 2.7.7.41), encoded by g.2571.peg.1875.
- CDP-1,2-diisoheptadecanoylglycerol (15-methyl-hexadecanoyl, iso-C17) + Glycerol 3-phosphate -> CMP + proton + Phosphatidylglycerophosphate (15-methyl-hexadecanoyl, iso-C17) in the cytosol. isoheptadecanoyl-CDPdiacylglycerolsn-glycerol-3-phosphate 3-phosphatidyltransferase (EC 2.7.8.5), no gene assigned.
- Water + Phosphatidylglycerophosphate (15-methyl-hexadecanoyl, iso-C17) -> Phosphatidylglycerol (15-methyl-hexadecanoyl, iso-C17) + hydrogenphosphate in the cytosol. isoheptadecanoyl-Phosphatidylglycerophosphate phosphohydrolase (EC 3.1.3.27), no gene assigned.
- CDP-1,2-diisoheptadecanoylglycerol (15-methyl-hexadecanoyl, iso-C17) + L-serine -> CMP + proton + Phosphatidylserine (15-methyl-hexadecanoyl, iso-C17) in the cytosol. isoheptadecanoyl-CDPdiacylglycerol-serine O-phosphatidyltransferase (EC 2.7.8.8), encoded by g.2571.peg.1624.
- proton + Phosphatidylserine (15-methyl-hexadecanoyl, iso-C17) -> Carbon dioxide + Phosphatidylethanolamine (15-methyl-hexadecanoyl, iso-C17) in the cytosol. isoheptadecanoyl-phosphatidylserine decarboxylase (EC 4.1.1.65), encoded by g.2571.peg.1502.
- Glycerol 3-phosphate + fa11coa, Iso-C17:0 CoA Isoheptadecanoyl-CoA -> 1-isoheptadecanoyl-sn-glycerol 3-phosphate (15-methyl-hexadecanoyl, iso-C17) + Coenzyme A in the cytosol. isoheptadecanoyl-glycerol-3-phosphate O-acyltransferase (EC 2.3.1.15), encoded by g.2571.peg.1436 and g.2571.peg.1423.
- 1-isohexadecanoyl-sn-glycerol 3-phosphate (14-methyl-pentadecanoyl, iso-C16) + fa6coa,Iso-C16:0 CoA Isohexadecanoyl-CoA -> Coenzyme A + proton + 1,2-diisohexadecanoyl-sn-glycerol 3-phosphate (14-methyl-pentadecanoyl, iso-C16) in the cytosol. isohexadecanoyl-1-acylglycerol-3-phosphate O-acyltransferase (EC 2.3.1.51), encoded by g.2571.peg.1944.
- CTP + proton + 1,2-diisohexadecanoyl-sn-glycerol 3-phosphate (14-methyl-pentadecanoyl, iso-C16) -> CDP-1,2-diisohexadecanoylglycerol (14-methyl-pentadecanoyl, iso-C16) + Diphosphate in the cytosol. isohexadecanoyl-phosphatidate cytidylyltransferase (EC 2.7.7.41), encoded by g.2571.peg.1875.
- CDP-1,2-diisohexadecanoylglycerol (14-methyl-pentadecanoyl, iso-C16) + L-serine -> CMP + proton + Phosphatidylserine (14-methyl-pentadecanoyl, iso-C16) in the cytosol. isohexadecanoyl-CDPdiacylglycerol-serine O-phosphatidyltransferase (EC 2.7.8.8), encoded by g.2571.peg.1624.
- proton + Phosphatidylserine (14-methyl-pentadecanoyl, iso-C16) -> Carbon dioxide + Phosphatidylethanolamine (14-methyl-pentadecanoyl, iso-C16) in the cytosol. isohexadecanoyl-phosphatidylserine decarboxylase (EC 4.1.1.65), encoded by g.2571.peg.1502.
- Glycerol 3-phosphate + proton + fa6coa,Iso-C16:0 CoA Isohexadecanoyl-CoA -> 1-isohexadecanoyl-sn-glycerol 3-phosphate (14-methyl-pentadecanoyl, iso-C16) + Coenzyme A in the cytosol. isohexadecanoyl-glycerol-3-phosphate O-acyltransferase (EC 2.3.1.15), encoded by g.2571.peg.1423 and g.2571.peg.1436.
- 1-anteisopentadecanoyl-sn-glycerol 3-phosphate (12-methyl-tetradecanoyl, anteiso-C15) + fa4coa,Anteiso-C15:0 CoA Anteisopentadecanoyl-CoA -> Coenzyme A + proton + 1,2-dianteisopentadecanoyl-sn-glycerol 3-phosphate (12-methyl-tetradecanoyl, anteiso-C15) in the cytosol. anteisopentadecanoyl-1-acylglycerol-3-phosphate O-acyltransferase (EC 2.3.1.51), encoded by g.2571.peg.1944.
- CTP + proton + 1,2-dianteisopentadecanoyl-sn-glycerol 3-phosphate (12-methyl-tetradecanoyl, anteiso-C15) -> CDP-1,2-dianteisopentadecanoylglycerol (12-methyl-tetradecanoyl, anteiso-C15) + Diphosphate in the cytosol. anteisopentadecanoyl-phosphatidate cytidylyltransferase (EC 2.7.7.41), encoded by g.2571.peg.1875.
- CDP-1,2-dianteisopentadecanoylglycerol (12-methyl-tetradecanoyl, anteiso-C15) + L-serine -> CMP + proton + Phosphatidylserine (12-methyl-tetradecanoyl, anteiso-C15) in the cytosol. anteisopentadecanoyl-CDPdiacylglycerol-serine O-phosphatidyltransferase (EC 2.7.8.8), encoded by g.2571.peg.1624.
- proton + Phosphatidylserine (12-methyl-tetradecanoyl, anteiso-C15) -> Carbon dioxide + Phosphatidylethanolamine (12-methyl-tetradecanoyl, anteiso-C15) in the cytosol. anteisopentadecanoyl-phosphatidylserine decarboxylase (EC 4.1.1.65), encoded by g.2571.peg.1502.
- fa4coa,Anteiso-C15:0 CoA Anteisopentadecanoyl-CoA + Glycerol 3-phosphate + proton -> 1-anteisopentadecanoyl-sn-glycerol 3-phosphate (12-methyl-tetradecanoyl, anteiso-C15) + Coenzyme A in the cytosol. anteisopentadecanoyl-glycerol-3-phosphate O-acyltransferase (EC 2.3.1.15), encoded by g.2571.peg.1423 and g.2571.peg.1436.
- 1-anteisoheptadecanoyl-sn-glycerol 3-phosphate (14-methyl-hexadecanoyl, anteiso-C17) + fa12coa,Anteiso-C17:0 CoA Anteisoheptadecanoyl-CoA -> Coenzyme A + 1,2-dianteisoheptadecanoyl-sn-glycerol 3-phosphate (14-methyl-hexadecanoyl, anteiso-C17) in the cytosol. anteisoheptadecanoyl-1-acylglycerol-3-phosphate O-acyltransferase (EC 2.3.1.51), encoded by g.2571.peg.1944.
- CTP + proton + 1,2-dianteisoheptadecanoyl-sn-glycerol 3-phosphate (14-methyl-hexadecanoyl, anteiso-C17) -> CDP-1,2-dianteisoheptadecanoylglycerol (14-methyl-hexadecanoyl, anteiso-C17) + Diphosphate in the cytosol. anteisoheptadecanoyl-phosphatidate cytidylyltransferase (EC 2.7.7.41), encoded by g.2571.peg.1875.
- CDP-1,2-dianteisoheptadecanoylglycerol (14-methyl-hexadecanoyl, anteiso-C17) + Glycerol 3-phosphate -> CMP + proton + Phosphatidylglycerophosphate (14-methyl-hexadecanoyl, anteiso-C17) in the cytosol. anteisoheptadecanoyl-CDPdiacylglycerolsn-glycerol-3-phosphate 3-phosphatidyltransferase (EC 2.7.8.5), no gene assigned.
- Water + Phosphatidylglycerophosphate (14-methyl-hexadecanoyl, anteiso-C17) -> Phosphatidylglycerol (14-methyl-hexadecanoyl, anteiso-C17) + hydrogenphosphate in the cytosol. anteisoheptadecanoyl-Phosphatidylglycerophosphate phosphohydrolase (EC 3.1.3.27), no gene assigned.
- CDP-1,2-dianteisoheptadecanoylglycerol (14-methyl-hexadecanoyl, anteiso-C17) + L-serine -> CMP + proton + Phosphatidylserine (14-methyl-hexadecanoyl, anteiso-C17) in the cytosol. anteisoheptadecanoyl-CDPdiacylglycerol-serine O-phosphatidyltransferase (EC 2.7.8.8), encoded by g.2571.peg.1624.
- proton + Phosphatidylserine (14-methyl-hexadecanoyl, anteiso-C17) -> Carbon dioxide + Phosphatidylethanolamine (14-methyl-hexadecanoyl, anteiso-C17) in the cytosol. anteisoheptadecanoyl-phosphatidylserine decarboxylase (EC 4.1.1.65), encoded by g.2571.peg.1502.
- fa12coa,Anteiso-C17:0 CoA Anteisoheptadecanoyl-CoA + Glycerol 3-phosphate -> 1-anteisoheptadecanoyl-sn-glycerol 3-phosphate (14-methyl-hexadecanoyl, anteiso-C17) + Coenzyme A in the cytosol. anteisoheptadecanoyl-glycerol-3-phosphate O-acyltransferase (EC 2.3.1.15), encoded by g.2571.peg.1423 and g.2571.peg.1436.
- ATP + Coenzyme A + Pimelate -> AMP + Pimeloyl-CoA + Diphosphate in the cytosol. 6-carboxyhexanoate-CoA ligase (EC 6.2.1.14), no gene assigned.
- Dodecanoyl-ACP (n-C12:0ACP) + Glycerol 3-phosphate -> 1-acyl-sn-glycerol 3-phosphate(2-) + acyl carrier protein in the cytosol. glycerol-3-phosphate acyltransferase (C12:0) (EC 2.3.1.15), encoded by g.2571.peg.1436 and g.2571.peg.1423.
- 1-acyl-sn-glycerol 3-phosphate(2-) + Dodecanoyl-ACP (n-C12:0ACP) -> acyl carrier protein + 1,2-didodecanoyl-sn-glycerol 3-phosphate in the cytosol. 1-tetradecanoyl-sn-glycerol 3-phosphate O-acyltransferase (n-C12:0) (EC 2.3.1.51), encoded by g.2571.peg.1944.
- CTP + proton + 1,2-didodecanoyl-sn-glycerol 3-phosphate -> CDP-1,2-didodecanoylglycerol + Diphosphate in the cytosol. CDP-diacylglycerol synthetase (n-C12:0) (EC 2.7.7.41), encoded by g.2571.peg.1875.
- CDP-1,2-didodecanoylglycerol + L-serine -> CMP + proton + phosphatidylserine (didodecanoyl, n-C12:0) in the cytosol. Phosphatidylserine syntase (n-C12:0) (EC 2.7.8.8), encoded by g.2571.peg.1624.
- proton + phosphatidylserine (didodecanoyl, n-C12:0) -> Carbon dioxide + phosphatidylethanolamine (didodecanoyl, n-C12:0) in the cytosol. Phosphatidylserine decarboxylase (n-C12:0) (EC 4.1.1.65), encoded by g.2571.peg.1502.
- Glycerol 3-phosphate + Myristoyl-ACP (n-C14:0ACP) -> 1-tetradecanoyl-sn-glycerol 3-phosphate + acyl carrier protein in the cytosol. glycerol-3-phosphate acyltransferase (C14:0) (EC 2.3.1.15), encoded by g.2571.peg.1423 and g.2571.peg.1436.
- 1-tetradecanoyl-sn-glycerol 3-phosphate + Myristoyl-ACP (n-C14:0ACP) -> acyl carrier protein + 1,2-ditetradecanoyl-sn-glycerol 3-phosphate in the cytosol. 1-tetradecanoyl-sn-glycerol 3-phosphate O-acyltransferase (n-C14:0) (EC 2.3.1.51), encoded by g.2571.peg.1944.
- Glycerol 3-phosphate + cis-tetradec-7-enoyl-[acyl-carrier protein] (n-C14:1) -> 1-tetradec-7-enoyl-sn-glycerol 3-phosphate + acyl carrier protein in the cytosol. glycerol-3-phosphate acyltransferase (C14:1) (EC 2.3.1.15), encoded by g.2571.peg.1423 and g.2571.peg.1436.
- 1-tetradec-7-enoyl-sn-glycerol 3-phosphate + cis-tetradec-7-enoyl-[acyl-carrier protein] (n-C14:1) -> acyl carrier protein + 1,2-ditetradec-7-enoyl-sn-glycerol 3-phosphate in the cytosol. 1-tetradec-7-enoyl-sn-glycerol 3-phosphate O-acyltransferase (n-C14:1) (EC 2.3.1.51), encoded by g.2571.peg.1944.
- CTP + proton + 1,2-ditetradec-7-enoyl-sn-glycerol 3-phosphate -> CDP-1,2-ditetradec-7-enoylglycerol + Diphosphate in the cytosol. CDP-diacylglycerol synthetase (n-C14:1) (EC 2.7.7.41), encoded by g.2571.peg.1875.
- CDP-1,2-ditetradec-7-enoylglycerol + L-serine -> CMP + proton + phosphatidylserine (ditetradec-7-enoyl, n-C14:1) in the cytosol. Phosphatidylserine syntase (n-C14:1) (EC 2.7.8.8), encoded by g.2571.peg.1624.
- proton + phosphatidylserine (ditetradec-7-enoyl, n-C14:1) -> Carbon dioxide + phosphatidylethanolamine (ditetradec-7-enoyl, n-C14:1) in the cytosol. Phosphatidylserine decarboxylase (n-C14:1) (EC 4.1.1.65), encoded by g.2571.peg.1502.
- Glycerol 3-phosphate + Palmitoyl-ACP (n-C16:0ACP) -> 1-hexadecanoyl-sn-glycerol 3-phosphate + acyl carrier protein in the cytosol. glycerol-3-phosphate acyltransferase (C16:0) (EC 2.3.1.15), encoded by g.2571.peg.1423 and g.2571.peg.1436.
- 1-hexadecanoyl-sn-glycerol 3-phosphate + Palmitoyl-ACP (n-C16:0ACP) -> acyl carrier protein + 1,2-dihexadecanoyl-sn-glycerol 3-phosphate in the cytosol. 1-hexadecanoyl-sn-glycerol 3-phosphate O-acyltransferase (n-C16:0) (EC 2.3.1.51), encoded by g.2571.peg.1944.
- Glycerol 3-phosphate + cis-hexadec-9-enoyl-[acyl-carrier protein] (n-C16:1) -> 1-hexadec-9-enoyl-sn-glycerol 3-phosphate + acyl carrier protein in the cytosol. glycerol-3-phosphate acyltransferase (C16:1) (EC 2.3.1.15), encoded by g.2571.peg.1423 and g.2571.peg.1436.
- 1-hexadec-9-enoyl-sn-glycerol 3-phosphate + cis-hexadec-9-enoyl-[acyl-carrier protein] (n-C16:1) -> acyl carrier protein + 1,2-dihexadec-9-enoyl-sn-glycerol 3-phosphate in the cytosol. 1-hexadec-7-enoyl-sn-glycerol 3-phosphate O-acyltransferase (n-C16:1) (EC 2.3.1.51), encoded by g.2571.peg.1944.
- CTP + proton + 1,2-dihexadec-9-enoyl-sn-glycerol 3-phosphate -> CDP-1,2-dihexadec-9-enoylglycerol + Diphosphate in the cytosol. CDP-diacylglycerol synthetase (n-C16:1) (EC 2.7.7.41), encoded by g.2571.peg.1875.
- CDP-1,2-dihexadec-9-enoylglycerol + L-serine -> CMP + proton + phosphatidylserine (dihexadec-9-enoyl, n-C16:1) in the cytosol. Phosphatidylserine syntase (n-C16:1) (EC 2.7.8.8), encoded by g.2571.peg.1624.
- proton + phosphatidylserine (dihexadec-9-enoyl, n-C16:1) -> Carbon dioxide + phosphatidylethanolamine (dihexadec-9enoyl, n-C16:1) in the cytosol. Phosphatidylserine decarboxylase (n-C16:1) (EC 4.1.1.65), encoded by g.2571.peg.1502.
- Glycerol 3-phosphate + Octadecanoyl-ACP (n-C18:0ACP) -> 1-octadecanoyl-sn-glycerol 3-phosphate + acyl carrier protein in the cytosol. glycerol-3-phosphate acyltransferase (C18:0) (EC 2.3.1.15), encoded by g.2571.peg.1423 and g.2571.peg.1436.
- 1-octadecanoyl-sn-glycerol 3-phosphate + Octadecanoyl-ACP (n-C18:0ACP) -> acyl carrier protein + 1,2-dioctadecanoyl-sn-glycerol 3-phosphate in the cytosol. 1-octadecanoyl-sn-glycerol 3-phosphate O-acyltransferase (n-C18:0) (EC 2.3.1.51), encoded by g.2571.peg.1944.
- Glycerol 3-phosphate + cis-octadec-11-enoyl-[acyl-carrier protein] (n-C18:1) -> 1-octadec-11-enoyl-sn-glycerol 3-phosphate + acyl carrier protein in the cytosol. glycerol-3-phosphate acyltransferase (C18:1) (EC 2.3.1.15), encoded by g.2571.peg.1436 and g.2571.peg.1423.
- 1-octadec-11-enoyl-sn-glycerol 3-phosphate + cis-octadec-11-enoyl-[acyl-carrier protein] (n-C18:1) -> acyl carrier protein + 1,2-dioctadec-11-enoyl-sn-glycerol 3-phosphate in the cytosol. 1-octadec-7-enoyl-sn-glycerol 3-phosphate O-acyltransferase (n-C18:1) (EC 2.3.1.51), encoded by g.2571.peg.1944.
- CTP + proton + 1,2-dioctadec-11-enoyl-sn-glycerol 3-phosphate -> CDP-1,2-dioctadec-11-enoylglycerol + Diphosphate in the cytosol. CDP-diacylglycerol synthetase (n-C18:1) (EC 2.7.7.41), encoded by g.2571.peg.1875.
- CDP-1,2-dioctadec-11-enoylglycerol + L-serine -> CMP + proton + phosphatidylserine (dioctadec-11-enoyl, n-C18:1) in the cytosol. Phosphatidylserine syntase (n-C18:1) (EC 2.7.8.8), encoded by g.2571.peg.1624.
- proton + phosphatidylserine (dioctadec-11-enoyl, n-C18:1) -> Carbon dioxide + phosphatidylethanolamine (dioctadec-11-enoyl, n-C18:1) in the cytosol. Phosphatidylserine decarboxylase (n-C18:1) (EC 4.1.1.65), encoded by g.2571.peg.1502.
- Glycerol 3-phosphate + Nicotinamide adenine dinucleotide <-> Dihydroxyacetone phosphate + proton + Nicotinamide adenine dinucleotide - reduced in the cytosol. Glycerol-3-Phosphate Dehydrogenase (NAD) (EC 1.1.1.94), encoded by g.2571.peg.1379 or g.2571.peg.1379.
- Glycerol 3-phosphate + Nicotinamide adenine dinucleotide phosphate -> Dihydroxyacetone phosphate + proton + Nicotinamide adenine dinucleotide phosphate - reduced in the cytosol. glycerol-3-phosphate dehydrogenase (NADP) (EC 1.1.1.94), encoded by g.2571.peg.1379 or g.2571.peg.1379.
- CTP + O-phosphonatoethanaminium(1-) + proton -> CDP-ethanolamine(1-) + Diphosphate in the cytosol. Phosphoethanolamine Cytidyltransferase (EC 2.7.7.14), encoded by g.2571.peg.780.